Urea cycle and associated pathways
Organism: Sus scrofa. WikiPathways WP4595.
This pathway was inferred from Homo sapiens pathway WP4595.gpml (WP4595_r140765) with a 100.0% conversion rate.
Classified as: inborn error of urea cycle pathway; ornithine carbamoyltransferase deficiency; argininosuccinic aciduria; urea cycle pathway; carbamoyl phosphate synthetase I deficiency disease; citrullinemia; disease pathway; urea cycle disorder; hepatocyte; hyperargininemia

The urea cycle converts toxic nitrogenous compounds to excretable urea in five biochemical reactions. It is also the source for endogenous arginine, ornithine and citrulline production. The process mainly takes place in the liver, partly in the mitochondria and partly in the cytoplasm of the hepatocytes. There are several pathways associated with  the urea cycle and with the associated disorders, parts of these pathways are also pictured here.

Because there is no alternative way to convert toxic nitrogenous compounds, defects in the enzymes or transporters can lead to several diseases (diseases highlighted in pink). The diseases are characterised by hyperammonemia, respiratory alkalosis and encephalopathy and the severity of the disease depends on the severity of the defect and the place of the defect in the cycle. Severe forms usually have an onset in infancy, while mild forms can also present in adulthood.
 
This pathway was inspired by Chapter 4 of the book of Blau (ISBN 3642403360 (978-3642403361)). 
For the Urea cycle without additional pathways see: WP4571

How the pathway is wired (the order is not curated; it follows the arrows of the diagram):
1. Portal blood -- Alanine
2. Portal blood -- Glutamine
3. Alanine + a-Ketoglutarate is converted to Pyruvate + Glutamate (catalysed by GPT; Rhea 19454)
4. Pyruvate leads to Lactate (catalysed by LDH (LDHB); Rhea 23446)
5. Lactate -- Suprahepatic Blood
6. Glutamine leads to [Pyrimidine metabolism and diseases]
7. Glutamine is converted to Glutamate + NH₄⁺ (catalysed by GLS2; linked disease: Glutamine synthetase deficiency; Rhea 15890)
8. Glutamate is converted to a-Ketoglutarate + NH₄⁺ (catalysed by GLUD1; Rhea 15134)
9. Glutamate + Oxalacetate is converted to a-Ketoglutarate + Aspartate (catalysed by GOT2; Rhea 21826)
10. Glutamate + Acetyl-CoA is converted to N-acetylglutamate (catalysed by NAGS; linked disease: N-acetylglutamate synthase deficiency; Rhea 24293)
11. Glutamate is converted to L-Glutamatey- semialdehyde (catalysed by ALDH4A1; linked disease: Pyrroline- 5-carboxylate synthase deficiency; Rhea 30237; Interaction mostly occurs in intestine, only important for ureagenesis during fasting.)
12. a-Ketoglutarate is converted to Glutamate + Oxalacetate (catalysed by GOT2; Rhea 21825)
13. N-acetylglutamate stimulates CPS1 (allosteric activation)
14. L-Glutamatey- semialdehyde is converted to Ornithine (catalysed by OAT; Rhea 13879; Interaction mostly occurs in intestine, only important for ureagenesis during fasting.)
15. L-Glutamatey- semialdehyde is converted to 1-Pyrroline- 5-carboxylate (Rhea 28235; chemical conversion)
16. Ornithine + Carbamoyl-phosphate is converted to Citrulline (Rhea 19514)
17. Citrulline -- Citrulline (catalysed by SLC25A15)
18. Citrulline + Aspartate is converted to Argininosuccinate (catalysed by ASS1; linked disease: Citrullinemia type I; Rhea 10933)
19. Argininosuccinate is converted to Arginine + Fumarate (catalysed by ASL; linked disease: Arginino- succinic aciduria; Rhea 24021)
20. Arginine is converted to Citrulline + Nitric oxide (catalysed by NOS1, NOS2, NOS3; Rhea 33944)
21. Arginine is converted to Ornithine + Urea (catalysed by ARG1; linked disease: Arginase deficiency; Rhea 20570)
22. Ornithine -- Ornithine (catalysed by SLC25A15)
23. 1-Pyrroline- 5-carboxylate is converted to Proline (catalysed by PYCR1; Rhea 26126; PMID 2722838)
24. Aspartate -- Aspartate (catalysed by SLC25A13, SLC25A12; linked disease: Citrullinemia type II, neonatal-onset, Citrullinemia type II, adult-onset)
25. Glutamate -- Glutamate (catalysed by SLC25A13, SLC25A12)
26. NH₄⁺ + HCO₃⁻ is converted to Carbamoyl-phosphate (catalysed by CPS1; linked disease: Carbamoyl- phosphate synthetase I deficiency; Rhea 18030)
27. Carbamoyl-phosphate -- Carbamoyl-phosphate
28. Carbamoyl-phosphate leads to [Pyrimidine metabolism and diseases] (dashed line)
29. [Pyrimidine metabolism and diseases] leads to Orotate (dashed line)
30. Orotate is converted to OMP (Rhea 10382)
31. Orotate -- Urine
32. OMP is converted to UMP (Rhea 11597)
33. OMP is converted to Orotidine
34. UMP is converted to Uridine (Rhea 29360)
35. Uridine is converted to Uracil (Rhea 24389)
36. Uracil -- Urine
37. Orotidine -- Urine
38. Fumarate is converted to Malate (catalysed by FH; Rhea 12462)
39. Malate -- Malate
40. Malate is converted to Oxalacetate (catalysed by MDH1; Rhea 21433)
41. Malate is converted to Oxalacetate (catalysed by MDH2; Rhea 21433)
42. Oxalacetate + Glutamate is converted to Aspartate + a-Ketoglutarate (catalysed by GOT1; Rhea 21826)
43. SLC25A15 leads to Ornithine translocase deficiency (dashed line; PMID 16940241)
44. Urea -- Urine

Members (24): ARG1, GLS2, ALDH4A1, SLC25A13, ASS1, ASL, GLUD1, LDHB, GPT, NAGS, MDH1, MDH2, OTC, OAT, SLC25A12, GOT2, FH, PYCR1, CPS1, SLC25A15, GOT1, NOS2, NOS1, NOS3

Compounds: a-Ketoglutarate (CHEBI:16810), Citrulline (CHEBI:57743), 1-Pyrroline- 5-carboxylate (CHEBI:17388), Aspartate (CHEBI:29991), Acetyl-CoA (CHEBI:57288), L-Glutamatey- semialdehyde (CHEBI:58066), Oxalacetate (CHEBI:16452), Argininosuccinate (CHEBI:57472), Ornithine (CHEBI:46911), Urea (CHEBI:16199), Proline (CHEBI:60039), Glutamate (CHEBI:29985), Carbamoyl-phosphate (CHEBI:58228), Fumarate (CHEBI:29806), NH₄⁺ (CHEBI:28938), N-acetylglutamate (CHEBI:44337), Pyruvate (CHEBI:15361), Lactate (CHEBI:16651), Glutamine (CHEBI:58359), Alanine (CHEBI:57972), Malate (CHEBI:15589), HCO₃⁻ (CHEBI:17544), Arginine (CHEBI:32682), Orotate (CHEBI:30839), OMP (CHEBI:57538), Uridine (CHEBI:16704), UMP (CHEBI:57865), Uracil (CHEBI:17568), Orotidine (CHEBI:25722), Nitric oxide (CHEBI:16480)

Linked pathways: Pyrimidine metabolism and diseases; Aspartate metabolism; Urea cycle
Diagram labels: Insufficient supply of NAD; Legend; Disease; Protein with specfic localization information; Metabolite; Protein; Pathway; AGC1/2; Conversion; Stimulation; Catalysis; Connection to disease; In endothelium; In nervous tissue, skeletal muscle type II; In hepatocytes; Unknown etiology; THAN; Interactions mostly occurs in intestine; Mitochondrion; Chemical; Cytosol
Notes on components:
- a-Ketoglutarate: aka 2-oxoglutarate
- Citrulline: Zwitterion needed for conversion to take place
- SLC25A13: AKA CTLN2, SLC25A13, AGC2
- Aspartate: (1-) charge needed for conversion to take place
- Acetyl-CoA: (4-) charge needed for conversion to take place
- Argininosuccinate: (1-) charge needed for conversion to take place
- Ornithine: (1) charge needed for conversion to take place
- Glutamate: (1-) charge needed for conversion to take place
- Carbamoyl-phosphate: (2-) charge needed for conversion to take place
- Fumarate: (2-) charge needed for conversion to take place
- N-acetylglutamate: (2-) charge needed for conversion to take place
- Glutamine: Zwitterion needed for conversion to take place
- Arginine: (1) charge needed for conversion to take place
- SLC25A15: Exchanges ornithine for citruline
- OMP: Orotidylic acid
- OMP: (3-) charge needed for conversion to take place
- UMP: (2-) charge needed for conversion to take place
- Nitric oxide: (1) charge needed for conversion to take place
- NOS2: "Nitric oxide synthases (EC 1.14.13.39) (NOSs) are a family of enzymes catalyzing the production of nitric oxide (NO) from L-arginine. NO is an important cellular signaling molecule." [https://en.wikipedia.org/wiki/Nitric_oxide_synthase#iNOS].
- NOS2: iNOS (inducible) is the protein active in hepatocytes, immune and cardiovascular system.
- NOS1: "Nitric oxide synthases (EC 1.14.13.39) (NOSs) are a family of enzymes catalyzing the production of nitric oxide (NO) from L-arginine. NO is an important cellular signaling molecule." [https://en.wikipedia.org/wiki/Nitric_oxide_synthase#iNOS].
- NOS1: nNOS (neuronal) is the protein active in nervous tissue and skeletal muscle type II.
- NOS3: "Nitric oxide synthases (EC 1.14.13.39) (NOSs) are a family of enzymes catalyzing the production of nitric oxide (NO) from L-arginine. NO is an important cellular signaling molecule." [https://en.wikipedia.org/wiki/Nitric_oxide_synthase#iNOS].
- NOS3: eNOS (endotheiliall) is the protein active in endothelium
- NOS3: AKA NOS3, cNOS
Literature for components:
- SLC25A13: PMID 27132995
- SLC25A12: PMID 27132995
References:
- Shane C Quinonez et al. (2004) Citrullinemia Type I GeneReviews® [Internet]. PMID 20301631
- Blau, Nenad et al. (2014) Physician's Guide to the Diagnosis, Treatment, and Follow-Up of Inherited Metabolic Diseases Springer-Verlag Berlin Heidelberg, ed.4.
- Takeyori Saheki et al. (2005) Citrin Deficiency GeneReviews® [Internet]. PMID 20301360
- Kido J et al. (2017) Hyperammonemia crisis following parturition in a female patient with ornithine transcarbamylase deficiency World J Hepatol. PMID 28293384
- Baruteau J et al. (2018) Argininosuccinic aciduria fosters neuronal nitrosative stress reversed by Asl gene transfer Nat Commun. PMID 30158522
- Camacho JA et al. (2006) Clinical and functional characterization of a human ORNT1 mutation (T32R) in the hyperornithinemia-hyperammonemia-homocitrullinuria (HHH) syndrome Pediatr Res. PMID 16940241
- Merrill MJ et al. (1989) Purified human erythrocyte pyrroline-5-carboxylate reductase. Preferential oxidation of NADPH. J Biol Chem. PMID 2722838
- Hayasaka K et al. (2018) Adult-onset type II citrullinemia: Current insights and therapy. Appl Clin Genet. PMID 30588060
- Amoedo ND et al. (2016) AGC1/2, the mitochondrial aspartate-glutamate carriers. Biochim Biophys Acta. PMID 27132995
- Derek Wong et al. (2004) Arginase deficiency GeneReview® [Internet]. PMID 20301338
- Yang X et al. (2017) Neonatal-onset carbamoyl phosphate synthetase I deficiency: A case report. Medicine (Baltimore). PMID 28658158
- Williams M et al. (2018) N-Acetylglutamate Synthase Deficiency Due to a Recurrent Sequence Variant in the N-acetylglutamate Synthase Enhancer Region Sci Rep. PMID 30337552